# SNARE interactions in vesicular transport - Glarea lozoyensis
KEGG pathway glz04130
Organism: Glarea lozoyensis (Eukaryotes > Fungi > Ascomycetes > Leotiomycetes)
Genes are placed on KEGG's reference pathway by orthology. The organism may not use every step.
Class: Genetic Information Processing > Folding, sorting and degradation

[Interactions and regulation (reference wiring, genes placed by orthology)]
  GLAREA_02603 [VAMP4] activates GLAREA_02664 [STX1B_2_3]/GLAREA_03351 [STX1B_2_3].
  GLAREA_02603 [VAMP4] activates the complex of GLAREA_12457 [STX16] + GLAREA_09635 [VTI1].
  GLAREA_08315 [YKT6] activates the complex of GLAREA_09635 [VTI1] + GLAREA_01679 [STX8]/GLAREA_01808 [VAM7].
  GLAREA_03050 [BET1] activates the complex of GLAREA_00975 [SEC22] + GLAREA_01867 [GOSR2] + GLAREA_11726 [STX5].
  GLAREA_00975 [SEC22] activates the complex of GLAREA_00367 [SEC20] + GLAREA_04658 [STX18].

[Genes]
  GLAREA_02664: t-snare protein [K08486]
  GLAREA_03351: t-snare protein [K08486]
  GLAREA_12457: t-snare protein [K08489]
  GLAREA_11726: t-snare protein [K08490]
  GLAREA_04658: t-snare protein [K08492]
  GLAREA_09635: t-snare protein [K08493]
  GLAREA_12334: vesicle transport v-SNARE protein Gos1, putative [K08495]
  GLAREA_01867: hypothetical protein [K08496]
  GLAREA_00367: hypothetical protein [K08497]
  GLAREA_01679: hypothetical protein [K08501]
  GLAREA_01808: PX [K08502]
  GLAREA_03050: ER-golgi SNARE complex subunit Bet1, putative [K08504]
  GLAREA_02603: hypothetical protein [K08513]
  GLAREA_05074: SNARE-like protein [K08515]
  GLAREA_08315: SNARE-like protein [K08516]
  GLAREA_00975: SNARE-like protein [K08517]
